MapMan bin: Vesicle trafficking > post-Golgi trafficking > clathrin coated vesicle (CCV) machinery > clathrin triskelion structure > light chain
Species: Oryza brachyantha
Database: MapMan bin assignment (PLAZA 5.0)
Identifier: 22.3.1.1.2
Parent bin: Vesicle trafficking > post-Golgi trafficking > clathrin coated vesicle (CCV) machinery > clathrin triskelion structure

Genes assigned to this bin (3):
- OB04G36750
- OB07G19440
- LOC102708809 (clathrin light chain 2)
